Lipoprotein biosynthesis (signal peptide cleavage) in Tessaracoccus aquimaris

Class: Protein modification. Proteins placed by automatic annotation (unreviewed entries).

Other members. Genes: lspA (BW730_01880, A0A1Q2CKA6)
